A/V-type ATP synthase in Alteracholeplasma palmae J233

Genome GCF_000968055.1 (Mycoplasmota); 6 of 8 orthologous groups present.

- NtpA, Archaeal/vacuolar-type H+-ATPase catalytic subunit A/Vma1 (COG1155; EC 7.1.2.2): BN854_RS02220 (WP_026657016.1, 582 aa), BN854_RS05840 (WP_030003616.1, 591 aa)
  ATP + H2O + 4 H(+)(in) = ADP + phosphate + 5 H(+)(out)
- NtpB, Archaeal/vacuolar-type H+-ATPase subunit B/Vma2 (COG1156; EC 7.1.2.2): BN854_RS02225 (WP_026657017.1, 482 aa), BN854_RS05835 (WP_030003615.1, 457 aa)
  ATP + H2O + 4 H(+)(in) = ADP + phosphate + 5 H(+)(out)
- NtpI, Archaeal/vacuolar-type H+-ATPase subunit I/STV1 (COG1269; EC 7.1.2.2): BN854_RS02195 (WP_026657011.1, 323 aa), BN854_RS02200 (WP_026657012.1, 637 aa), BN854_RS07495 (WP_030003621.1, 630 aa)
  ATP + H2O + 4 H(+)(in) = ADP + phosphate + 5 H(+)(out)
- NtpD, Archaeal/vacuolar-type H+-ATPase subunit D/Vma8 (COG1394; EC 7.1.2.2): BN854_RS02230 (WP_026657018.1, 201 aa), BN854_RS05830 (WP_030003614.1, 210 aa)
  ATP + H2O + 4 H(+)(in) = ADP + phosphate + 5 H(+)(out)
- NtpF, Archaeal/vacuolar-type H+-ATPase subunit F/Vma7 (COG1436; EC 7.1.2.2): BN854_RS02210 (WP_026657014.1, 102 aa)
  ATP + H2O + 4 H(+)(in) = ADP + phosphate + 5 H(+)(out)
- NtpC, Archaeal/vacuolar-type H+-ATPase subunit C/Vma6 (COG1527; EC 7.1.2.2): BN854_RS02190 (WP_026657010.1, 342 aa)
  ATP + H2O + 4 H(+)(in) = ADP + phosphate + 5 H(+)(out)
Not found in this genome: NtpE (COG1390), NtpH (COG2811)
